N(7)-methylguanine-tRNA biosynthesis in Corynebacterium silvaticum

Class: tRNA modification. Proteins placed by automatic annotation (unreviewed entries).

Member: tRNA (guanine(46)-N(7))-methyltransferase (EC 2.1.1.33). Genes: trmB (CBE74_11075, A0A7Y4LJN7)
  guanosine(46) in tRNA + S-adenosyl-L-methionine = N(7)-methylguanosine(46) in tRNA + S-adenosyl-L-homocysteine [RHEA:42708]
